A KEGG organism pathway
Organism: Qipengyuania rhodophyticola (Prokaryotes > Bacteria > Alphaproteobacteria > Qipengyuania)
Derived from the reference map by orthology, which does not show that the pathway is active here.
Only part of this genome's gene assignments is listed here.

## Genes
  glnA (ACFCXQ_07445): glutamine synthetase [K01915; EC 6.3.1.2]
  rpoN (ACFCXQ_02155): RNA polymerase sigma-54 factor [K03092]

The pathway described above: Two-component system - Qipengyuania rhodophyticola
KEGG pathway qip02020
Class: Environmental Information Processing > Signal transduction

Two-component signal transduction systems enable bacteria to sense, respond, and adapt to changes in their environment or in their intracellular state. Each two-component system consists of a sensor protein-histidine kinase (HK) and a response regulator (RR). In the prototypical two-component pathway, the sensor HK phosphorylates its own conserved His residue in response to a signal(s) in the environment. Subsequently, the phosphoryl group of HK is transferred onto a specific Asp residue on the RR. The activated RR can then effect changes in cellular physiology, often by regulating gene expression. Two-component pathways thus often enable cells to sense and respond to stimuli by inducing changes in transcription.
